Organism: Microbispora catharanthi. Proteins placed by automatic annotation (unreviewed entries).

Other members. Genes: FH610_023565 (A0A5N6BQ73), FH610_004855 (A0A5N6C3F0)

Pathway: UDP-alpha-D-xylose biosynthesis (nucleotide-sugar biosynthesis) in Microbispora catharanthi.
